Myo-inositol degradation into D-glucuronate in Apis cerana cerana

Class: Polyol metabolism. Proteins placed by automatic annotation (unreviewed entries).

Sub-pathway: D-glucuronate from myo-inositol
Step 1 of 1: inositol oxygenase (EC 1.13.99.1). Genes: APICC_08818 (A0A2A3E1F6)
  myo-inositol + O2 = D-glucuronate + H2O + H(+) [RHEA:23696]
